Predicted complex APBA2-USP20
Organism: Homo sapiens
Complex Portal accession: CPX-16924

Components:
APBA2 (Amyloid-beta A4 precursor protein-binding family A member 2, UniProt Q99767)
USP20 (Ubiquitin carboxyl-terminal hydrolase 20, UniProt Q9Y2K6)

hu.MAP: huMAP3_01012.1
Evidence: machine learning method evidence used in automatic assertion (ECO:0008004)